EMBL GEMs Paenalcaligenes hominis 15S00501: Transport
Organism: Paenalcaligenes hominis 15S00501
46 reactions and 45 genes.
The model file names no subsystems; reactions are grouped by the subsystem or pathway that their identifiers have in BiGG, VMH, KEGG or MetaCyc, so a group may be only a fragment of its pathway.

1. L arabinitol transport via passive diffusion
   L Arabinitol [extracellular space] <-> L Arabinitol [cytosol]

2. L-alanine transport via ABC system
   ATP [cytosol] + H2O [cytosol] + L-Alanine [extracellular space] -> ADP [cytosol] + L-Alanine [cytosol] + H+ [cytosol] + Phosphate [cytosol]
   Genes: WP_077733040.1 and WP_077733145.1 and WP_077733162.1 and WP_077734161.1 and WP_077734960.1

3. Calcium transport inout via proton antiporter
   Calcium [cytosol] + H+ [extracellular space] <-> H+ [cytosol] + Calcium [extracellular space]

4. Choline sulfate transport in via ABC system
   ATP [cytosol] + H2O [cytosol] + Choline sulfate [extracellular space] -> ADP [cytosol] + H+ [cytosol] + Phosphate [cytosol] + Choline sulfate [cytosol]

5. Citrulline reversible transport via proton symport
   H+ [extracellular space] + L-Citrulline [extracellular space] <-> L-Citrulline [cytosol] + H+ [cytosol]

6. Cobalt (Co+2) transport via diffusion (extracellular to cytoplasm)
   Co2+ [cytosol] <-> Co2+ [extracellular space]
   Genes: WP_077734873.1

7. Iron (II) transport via ABC system
   ATP [cytosol] + H2O [cytosol] + Fe2+ [extracellular space] -> ADP [cytosol] + Fe2+ [cytosol] + H+ [cytosol] + Phosphate [cytosol]
   Genes: WP_077733906.1

8. D-fructose transport via PEP:Pyr PTS
   Phosphoenolpyruvate [cytosol] + D-Fructose [extracellular space] -> D-Fructose 1-phosphate [cytosol] + Pyruvate [cytosol]

9. D-galacturonate transport via proton symport, reversible
   D-Galacturonate [extracellular space] + H+ [extracellular space] <-> D-Galacturonate [cytosol] + H+ [cytosol]
   Genes: WP_077734239.1

10. D-glucuronate transport via proton symport, reversible
   D-Glucuronate [extracellular space] + H+ [extracellular space] <-> D-Glucuronate [cytosol] + H+ [cytosol]
   Genes: WP_077734239.1

11. L-glutamate transport via ABC system, EC 3.6.3.21
   ATP [cytosol] + H2O [cytosol] + L-Glutamate [extracellular space] -> ADP [cytosol] + L-Glutamate [cytosol] + H+ [cytosol] + Phosphate [cytosol]
   Genes: WP_077733600.1 and WP_077733601.1

12. L glutamate transport via proton symport  reversible
   L-Glutamate [extracellular space] + H+ [extracellular space] <-> L-Glutamate [cytosol] + H+ [cytosol]
   Genes: WP_077733923.1

13. Na+/glutamate symport
   L-Glutamate [extracellular space] + Sodium [extracellular space] -> L-Glutamate [cytosol] + Sodium [cytosol]
   Genes: WP_077733923.1

14. Glycine betaine transport via ABC system
   ATP [cytosol] + H2O [cytosol] + Glycine betaine [extracellular space] -> ADP [cytosol] + Glycine betaine [cytosol] + H+ [cytosol] + Phosphate [cytosol]
   Genes: WP_077732978.1 and WP_077732979.1 and WP_077734927.1

15. Glycine betaine transport via proton symport, reversible
   Glycine betaine [extracellular space] + H+ [extracellular space] <-> Glycine betaine [cytosol] + H+ [cytosol]

16. Sn-Glycerol 3-phosphate transport via ABC system, EC 3.6.3.20
   ATP [cytosol] + H2O [cytosol] + Glycerol 3-phosphate [extracellular space] -> ADP [cytosol] + Glycerol 3-phosphate [cytosol] + H+ [cytosol] + Phosphate [cytosol]
   Genes: WP_077733164.1 and WP_077733165.1 and WP_077733166.1 and WP_077733530.1

17. Hexanesulfonate transport via ABC system
   ATP [cytosol] + H2O [cytosol] + Hexanesulfonate [extracellular space] -> ADP [cytosol] + H+ [cytosol] + Phosphate [cytosol] + Hexanesulfonate [cytosol]
   Genes: WP_077734483.1 and WP_077734484.1 and WP_077734485.1

18. L-histidine transport via ABC system, EC 3.6.3.21
   ATP [cytosol] + H2O [cytosol] + L-Histidine [extracellular space] -> ADP [cytosol] + H+ [cytosol] + L-Histidine [cytosol] + Phosphate [cytosol]
   Genes: WP_077734010.1 and WP_077734820.1 and WP_077734821.1 and WP_077734822.1

19. Ydroxyphenylacetate transport in via proton symporter
   H+ [extracellular space] + 4-Hydroxyphenylacetate [extracellular space] <-> H+ [cytosol] + 4-Hydroxyphenylacetate [cytosol]
   Genes: WP_077734345.1

20. L-isoleucine transport via ABC system
   ATP [cytosol] + H2O [cytosol] + L-Isoleucine [extracellular space] -> ADP [cytosol] + H+ [cytosol] + L-Isoleucine [cytosol] + Phosphate [cytosol]
   Genes: WP_077733040.1 and WP_077733145.1 and WP_077733162.1 and WP_077734161.1 and WP_077734960.1

21. L isoleucine reversible transport via proton symport
   H+ [extracellular space] + L-Isoleucine [extracellular space] <-> H+ [cytosol] + L-Isoleucine [cytosol]
   Genes: WP_077733850.1

22. Inosine transport in via proton symport
   H+ [extracellular space] + Inosine [extracellular space] -> H+ [cytosol] + Inosine [cytosol]

23. L-leucine transport via ABC system
   ATP [cytosol] + H2O [cytosol] + L-Leucine [extracellular space] -> ADP [cytosol] + H+ [cytosol] + L-Leucine [cytosol] + Phosphate [cytosol]
   Genes: WP_077733040.1 and WP_077733145.1 and WP_077733162.1 and WP_077734161.1 and WP_077734960.1

24. L leucine reversible transport via proton symport
   H+ [extracellular space] + L-Leucine [extracellular space] <-> H+ [cytosol] + L-Leucine [cytosol]
   Genes: WP_077733850.1

25. L-leucine transport in via sodium symport
   L-Leucine [periplasm] + Sodium [periplasm] <-> L-Leucine [cytosol] + Sodium [cytosol]
   Genes: WP_077733850.1

26. L lysine transport out via proton antiport reversible
   L-Lysine [cytosol] + H+ [extracellular space] -> H+ [cytosol] + L-Lysine [extracellular space]
   Genes: WP_077733812.1

27. MAN1P transport inout via proton symport
   H+ [extracellular space] + D-Mannose 1-phosphate [extracellular space] <-> H+ [cytosol] + D-Mannose 1-phosphate [cytosol]

28. L-methionine transport via ABC system
   ATP [cytosol] + H2O [cytosol] + L-Methionine [extracellular space] -> ADP [cytosol] + H+ [cytosol] + L-Methionine [cytosol] + Phosphate [cytosol]
   Genes: WP_077734674.1 and WP_077734675.1 and WP_077734676.1

29. Magnesium transport in/out via permease (no H+)
   Magnesium [extracellular space] -> Magnesium [cytosol]
   Genes: WP_077733452.1 or WP_077734728.1 or WP_077734873.1

30. Methanesulfonate transport via ABC system
   ATP [cytosol] + H2O [cytosol] + Methanesulfonate [extracellular space] -> ADP [cytosol] + H+ [cytosol] + Methanesulfonate [cytosol] + Phosphate [cytosol]
   Genes: WP_077734483.1 and WP_077734484.1 and WP_077734485.1

31. Nickel transport via ABC system, EC 3.6.3.24
   ATP [cytosol] + H2O [cytosol] + Nickel [extracellular space] -> ADP [cytosol] + H+ [cytosol] + Nickel [cytosol] + Phosphate [cytosol]

32. Nitrate transport in via proton symport
   Nitrate [cytosol] + H+ [extracellular space] -> H+ [cytosol] + Nitrate [extracellular space]

33. O-antigen unit (O5) translocase
   H+ [periplasm] + Undecaprenyl diphosphate galactose-rhamnose-mannose-abequose-acetyl [cytosol] -> H+ [cytosol] + Undecaprenyl diphosphate galactose-rhamnose-mannose-abequose-acetyl [periplasm]

34. O-antigen unit (O5) translocase
   Undecaprenyl diphosphate galactose-rhamnose-mannose-abequose-acetyl [periplasm] -> Undecaprenyl diphosphate galactose-rhamnose-mannose-abequose-acetyl [extracellular space]

35. Octadecanoate transport via proton symport
   H+ [periplasm] + Octadecanoate (n-C18:0) [periplasm] -> H+ [cytosol] + Octadecanoate (n-C18:0) [cytosol]
   Genes: WP_077734226.1

36. Octadecenoate transport via proton symport
   H+ [periplasm] + Octadecenoate (n-C18:1) [periplasm] -> H+ [cytosol] + Octadecenoate (n-C18:1) [cytosol]
   Genes: WP_077734226.1

37. Phosphate transport via ABC system, EC 3.6.3.27
   ATP [cytosol] + H2O [cytosol] + Phosphate [extracellular space] -> ADP [cytosol] + H+ [cytosol] + 2 Phosphate [cytosol]
   Genes: WP_077734717.1 and WP_077734718.1 and WP_077734719.1 and WP_077735036.1

38. Phosphate transport in/out via three Na+ symporter
   3 Sodium [extracellular space] + Phosphate [extracellular space] -> 3 Sodium [cytosol] + Phosphate [cytosol]
   Genes: WP_077734984.1

39. L-proline transport via ABC system
   ATP [cytosol] + H2O [cytosol] + L-Proline [extracellular space] -> ADP [cytosol] + H+ [cytosol] + Phosphate [cytosol] + L-Proline [cytosol]
   Genes: WP_077732978.1 and WP_077732979.1 and WP_077734927.1

40. Putrescine transport via ABC system, EC 3.6.3.31
   ATP [cytosol] + H2O [cytosol] + Putrescine [extracellular space] -> ADP [cytosol] + H+ [cytosol] + Phosphate [cytosol] + Putrescine [cytosol]
   Genes: WP_077734846.1 and WP_077734847.1 and WP_077734848.1 and WP_077734849.1

41. Sulfate transport in via proton symport
   H+ [extracellular space] + Sulfate [extracellular space] -> H+ [cytosol] + Sulfate [cytosol]
   Genes: WP_077734234.1 or WP_077734906.1

42. Sulfur diffusion
   Sulfur [extracellular space] <-> Sulfur [cytosol]
   Genes: none (spontaneous)

43. Thymine transport inout via proton symport
   H+ [extracellular space] + Thymine [extracellular space] <-> H+ [cytosol] + Thymine [cytosol]

44. UMP transport in via proton symport
   H+ [extracellular space] + UMP [extracellular space] <-> H+ [cytosol] + UMP [cytosol]

45. L-valine transport via ABC system
   ATP [cytosol] + H2O [cytosol] + L-Valine [extracellular space] -> ADP [cytosol] + H+ [cytosol] + Phosphate [cytosol] + L-Valine [cytosol]
   Genes: WP_077733040.1 and WP_077733145.1 and WP_077733162.1 and WP_077734161.1 and WP_077734960.1

46. L valine reversible transport via proton symport
   H+ [extracellular space] + L-Valine [extracellular space] <-> H+ [cytosol] + L-Valine [cytosol]
   Genes: WP_077733850.1